Organism: Canis lupus familiaris

Ligands in cell-cell communication lists:
1. CDH11: listed by ConnectomeDB2025; inferred from the human pair; PMID 29742438
2. [this receptor]: listed by ConnectomeDB2025; inferred from the human pair; PMID 29742438

Receptor: CDH8